GPR135
Organism: Callithrix jacchus

Ligands in cell-cell communication lists:
1. RLN3: listed by ConnectomeDB2025; inferred from the human pair; PMID 14522968